Proteasomal Pup-dependent pathway in Streptomyces acidicola

Class: Protein degradation. Proteins placed by automatic annotation (unreviewed entries).

Other members. Genes: prcA (FPZ41_17010, A0A5N8WRX9), pafA (FPZ41_17025, A0A5N8WS11), prcB (FPZ41_17005, A0A5N8WSC4), pup (FPZ41_16995, A0A5N8WSE4)
